S-adenosylmethioninamine biosynthesis in Stutzerimonas zhaodongensis

Class: Amine and polyamine biosynthesis. Proteins placed by automatic annotation (unreviewed entries).

Sub-pathway: S-adenosylmethioninamine from S-adenosyl-L-methionine
Step 1 of 1: adenosylmethionine decarboxylase (EC 4.1.1.50). Genes: speD (EA797_15760, A0A3M2HKR2)
  S-adenosyl-L-methionine + H(+) = S-adenosyl 3-(methylsulfanyl)propylamine + CO2 [RHEA:15981]
